Glutamate metabolism in Yangia pacifica DSM 26894
Subsystem of EMBL GEMs Yangia pacifica DSM 26894, a genome-scale metabolic model of Yangia pacifica DSM 26894. It holds 6 reactions and 11 genes.
The model file names no subsystems; reactions are grouped by the subsystem or pathway that their identifiers have in BiGG, VMH, KEGG or MetaCyc, so a group may be only a fragment of its pathway.

- L-Glutamine + H2O => L-Glutamate + Ammonium in the periplasm. Glutaminase (EC 6.3.5.5), encoded by WP_092420400.1.
- ATP + L-Glutamate + Ammonium => ADP + L-Glutamine + H+ + Phosphate in the cytosol. Glutamine synthetase (EC 6.3.1.2), encoded by WP_092419427.1 or WP_092423936.1 or WP_092431346.1.
- 2-Oxoglutarate + L-Glutamine + H+ + NADH => 2 L-Glutamate + NAD+ in the cytosol. Glutamate synthase  NADH2 (EC 1.4.1.14), encoded by WP_092422713.1 and WP_092429303.1.
- L-Glutamate + H2O + NAD+ => 2-Oxoglutarate + H+ + NADH + Ammonium in the cytosol. Glutamate dehydrogenase  NAD (EC 1.4.1.4), encoded by WP_092425298.1.
- L-Glutamate + H2O + NADP+ <=> 2-Oxoglutarate + H+ + NADPH + Ammonium in the cytosol. Glutamate dehydrogenase (NADP) (EC 1.4.1.4), encoded by WP_092425298.1 or WP_092431114.1.
- 2-Oxoglutarate + L-Glutamine + H+ + NADPH => 2 L-Glutamate + NADP+ in the cytosol. Glutamate synthase (NADPH) (EC 1.4.1.13), encoded by (WP_092419423.1 and WP_092423618.1) or (WP_092419423.1 and WP_092429303.1) or (WP_092422713.1 and WP_092422719.1) or (WP_092422713.1 and WP_092429303.1).